Transport in Carnobacterium divergens DSM 20623 66
Subsystem of EMBL GEMs Carnobacterium divergens DSM 20623 66, a genome-scale metabolic model of Carnobacterium divergens DSM 20623 66. It holds 91 reactions and 104 genes.
The model file names no subsystems; reactions are grouped by the subsystem or pathway that their identifiers have in BiGG, VMH, KEGG or MetaCyc, so a group may be only a fragment of its pathway.

reaction | equation | compartment | EC | gene rule | PMID
2  hydroxymethyl phenol transport inout via proton symport | H+ [extracellular space] + 2 Hydroxymethyl phenol [extracellular space] <=> H+ [cytosol] + 2 Hydroxymethyl phenol [cytosol] | several | - | - | -
2 Phosphoglycolate transport inout via proton symport | H+ [extracellular space] + 2-Phosphoglycolate [extracellular space] <=> 2-Phosphoglycolate [cytosol] + H+ [cytosol] | several | - | - | -
3  AMP transport inout via proton symport | 3'-AMP [extracellular space] + H+ [extracellular space] <=> H+ [cytosol] + 3'-AMP [cytosol] | several | - | - | -
3  CMP transport in via proton symport | 3'-cmp [extracellular space] + H+ [extracellular space] <=> H+ [cytosol] + 3'-cmp [cytosol] | several | - | - | -
Guanosine 3  phsophate transport inout via proton symport | 3'-GMP [extracellular space] + H+ [extracellular space] <=> H+ [cytosol] + 3'-GMP [cytosol] | several | - | - | -
3  UMP transport in via proton symport | 3'-UMP [extracellular space] + H+ [extracellular space] <=> H+ [cytosol] + 3'-UMP [cytosol] | several | - | - | -
L arabinitol transport via passive diffusion | L Arabinitol [extracellular space] <=> L Arabinitol [cytosol] | several | - | - | -
N-Acetyl-D-glucosamine transport via PEP:Pyr PTS | Phosphoenolpyruvate [cytosol] + N-Acetyl-D-glucosamine [extracellular space] => N-Acetyl-D-glucosamine 6-phosphate [cytosol] + Pyruvate [cytosol] | several | - | ptsP [WP_034570330_1] and DY202_RS05040 [WP_034570333_1] and DY202_RS00280 [WP_034572578_1] | -
Acetoin transport via ABC system | ATP [cytosol] + H2O [cytosol] + R Acetoin [extracellular space] => ADP [cytosol] + H+ [cytosol] + Phosphate [cytosol] + R Acetoin [cytosol] | several | - | - | -
L-alanine transport via ABC system | ATP [cytosol] + H2O [cytosol] + L-Alanine [extracellular space] => ADP [cytosol] + L-Alanine [cytosol] + H+ [cytosol] + Phosphate [cytosol] | several | - | DY202_RS03635 [WP_034570968_1] and DY202_RS03630 [WP_034570971_1] and DY202_RS03625 [WP_034570974_1] and DY202_RS03620 [WP_034570977_1] and DY202_RS03615 [WP_034570980_1] | -
L-arabinose transport via proton symport | L-Arabinose [extracellular space] + H+ [extracellular space] <=> L-Arabinose [cytosol] + H+ [cytosol] | several | - | DY202_RS12220 [WP_034572872_1] | -
Arbutin transport via PEPPyr PTS | Phosphoenolpyruvate [cytosol] + Arbutin [extracellular space] => Arbutin 6-phosphate [cytosol] + Pyruvate [cytosol] | several | - | ptsP [WP_034570330_1] and DY202_RS05040 [WP_034570333_1] and DY202_RS02005 [WP_034571746_1] | -
Calcium efflux  via ABC system | ATP [cytosol] + Calcium [cytosol] + H2O [cytosol] => ADP [cytosol] + H+ [cytosol] + Phosphate [cytosol] + Calcium [extracellular space] | several | 3.6.3, 3.6.3.8 | DY202_RS01985 [WP_034571758_1] | -
Cadmium transport out via ABC system | ATP [cytosol] + Cadmium [cytosol] + H2O [cytosol] => ADP [cytosol] + H+ [cytosol] + Phosphate [cytosol] + Cadmium [extracellular space] | several | 3.6.3.46 | DY202_RS09865 [WP_034568456_1] or DY202_RS02715 [WP_034571409_1] or DY202_RS00520 [WP_034572456_1] | -
Oligo-cellulose (6) transport via ABC system | ATP [cytosol] + H2O [cytosol] + Cellulose (n=6 repeating units) [extracellular space] => ADP [cytosol] + H+ [cytosol] + Phosphate [cytosol] + Cellulose (n=6 repeating units) [cytosol] | several | - | - | -
Cellobiose transport via PEP:Pyr PTS | Phosphoenolpyruvate [cytosol] + Cellobiose [extracellular space] => Pyruvate [periplasm] + 6pgg c [cytosol] | several | - | DY202_RS03920 [WP_034570823_1] | -
Choline transport via ABC system | ATP [cytosol] + H2O [cytosol] + Choline [extracellular space] => ADP [cytosol] + Choline [cytosol] + H+ [cytosol] + Phosphate [cytosol] | several | - | (DY202_RS09525 [WP_034568563_1] and DY202_RS09520 [WP_034568565_1]) or (WP_034569373.1 and DY202_RS07160 [WP_034569376_1] and DY202_RS07150 [WP_034569378_1] and DY202_RS07145 [WP_034569380_1]) or (WP_034569373.1 and DY202_RS07160 [WP_034569376_1] and DY202_RS07150 [WP_034569378_1] and DY202_RS07155 [WP_034573484_1]) | -
Cobalt transport via ABC system | ATP [cytosol] + H2O [cytosol] + Co2+ [extracellular space] => ADP [cytosol] + Co2+ [cytosol] + H+ [cytosol] + Phosphate [cytosol] | several | - | (DY202_RS10665 [WP_034568236_1] and DY202_RS10660 [WP_034568237_1]) or (DY202_RS01390 [WP_034572066_1] and DY202_RS01385 [WP_034572069_1] and DY202_RS01380 [WP_034572071_1]) | -
COAt | CoA [extracellular space] <=> CoA [cytosol] | several | - | - | -
L-carnitine transport via ABC system | ATP [cytosol] + H2O [cytosol] + L-Carnitine [extracellular space] => ADP [cytosol] + L-Carnitine [cytosol] + H+ [cytosol] + Phosphate [cytosol] | several | - | (DY202_RS09525 [WP_034568563_1] and DY202_RS09520 [WP_034568565_1]) or (WP_034569373.1 and DY202_RS07160 [WP_034569376_1] and DY202_RS07150 [WP_034569378_1] and DY202_RS07155 [WP_034573484_1]) | -
Cytosine transport in via proton symport | Cytosine [extracellular space] + H+ [extracellular space] => Cytosine [cytosol] + H+ [cytosol] | several | - | - | -
Cytidine transport in via proton symport | Cytidine [extracellular space] + H+ [extracellular space] => Cytidine [cytosol] + H+ [cytosol] | several | - | DY202_RS00935 [WP_034572268_1] | -
Diacetyl transport out via proton antiport | H+ [extracellular space] + Diacetyl [cytosol] => H+ [cytosol] + Diacetyl [extracellular space] | several | - | - | -
Dodecanoate transport via proton symport | Dodecanoate (n-C12:0) [periplasm] + H+ [periplasm] => Dodecanoate (n-C12:0) [cytosol] + H+ [cytosol] | several | - | - | -
Dextrin transport in via proton symport | H+ [extracellular space] + Dextrin [extracellular space] => H+ [cytosol] + Dextrin [cytosol] | several | - | - | -
Dipeptide transport via ABC system  cgly | ATP [cytosol] + H2O [cytosol] + Cys-Gly [extracellular space] => ADP [cytosol] + Cys-Gly [cytosol] + H+ [cytosol] + Phosphate [cytosol] | several | - | DY202_RS04900 [WP_034570399_1] and opp3C [WP_034570402_1] and opp3b [WP_034570404_1] and DY202_RS02905 [WP_034571301_1] | -
Iron (II) transport via ABC system | ATP [cytosol] + H2O [cytosol] + Fe2+ [extracellular space] => ADP [cytosol] + Fe2+ [cytosol] + H+ [cytosol] + Phosphate [cytosol] | several | - | obgE [WP_034570120_1] or feoB [WP_034570202_1] or ychF [WP_034572806_1] | -
Folate transport via proton simport | H+ [extracellular space] + Folate [extracellular space] <=> H+ [cytosol] + Folate [cytosol] | several | - | - | -
Formate transport in via proton symport | Formate [extracellular space] + H+ [extracellular space] => Formate [cytosol] + H+ [cytosol] | several | - | DY202_RS10560 [WP_034568268_1] | -
D-fructose transport via PEP:Pyr PTS | Phosphoenolpyruvate [cytosol] + D-Fructose [extracellular space] => D-Fructose 1-phosphate [cytosol] + Pyruvate [cytosol] | several | - | DY202_RS05445 [WP_034570142_1] or (DY202_RS05445 [WP_034570142_1] and ptsP [WP_034570330_1] and DY202_RS05040 [WP_034570333_1]) | -
Glucose-6-phosphate transport via phosphate antiport | 2 Phosphate [cytosol] + D-Glucose 6-phosphate [extracellular space] => D-Glucose 6-phosphate [cytosol] + 2 Phosphate [extracellular space] | several | - | uhpT [WP_034572661_1] | -
D-galacturonate transport via proton symport, reversible | D-Galacturonate [extracellular space] + H+ [extracellular space] <=> D-Galacturonate [cytosol] + H+ [cytosol] | several | - | DY202_RS06215 [WP_034569783_1] | -
D-glucosamine transport via PEP:Pyr PTS | Phosphoenolpyruvate [cytosol] + D-Glucosamine [extracellular space] => D-Glucosamine 6-phosphate [cytosol] + Pyruvate [cytosol] | several | - | DY202_RS09825 [WP_034568471_1] and ptsP [WP_034570330_1] and DY202_RS05040 [WP_034570333_1] | -
Gamma butyrobetaine transport in via ABC system | ATP [cytosol] + H2O [cytosol] + Gamma-butyrobetaine [extracellular space] => ADP [cytosol] + Gamma-butyrobetaine [cytosol] + H+ [cytosol] + Phosphate [cytosol] | several | - | WP_034569373.1 and DY202_RS07160 [WP_034569376_1] and DY202_RS07150 [WP_034569378_1] and DY202_RS07155 [WP_034573484_1] | -
D gluconate transport via proton symport | H+ [extracellular space] + D Gluconate [extracellular space] => H+ [cytosol] + D Gluconate [cytosol] | several | - | DY202_RS10330 [WP_034568327_1] | -
D-gluconate transport via proton symport, reversible | D-Gluconate [extracellular space] + H+ [extracellular space] <=> D-Gluconate [cytosol] + H+ [cytosol] | several | - | DY202_RS10330 [WP_034568327_1] | -
D-glucose transport via PEP:Pyr PTS | Phosphoenolpyruvate [cytosol] + D-Glucose [extracellular space] => D-Glucose 6-phosphate [cytosol] + Pyruvate [cytosol] | several | - | (DY202_RS00265 [WP_034572587_1] and WP_034573041.1) or (ptsP [WP_034570330_1] and DY202_RS05040 [WP_034570333_1] and WP_034573041.1) | -
D-glucuronate transport via proton symport, reversible | D-Glucuronate [extracellular space] + H+ [extracellular space] <=> D-Glucuronate [cytosol] + H+ [cytosol] | several | - | DY202_RS06215 [WP_034569783_1] | -
L-glutamine transport via ABC system | ATP [cytosol] + H2O [cytosol] + L-Glutamine [extracellular space] => ADP [cytosol] + L-Glutamine [cytosol] + H+ [cytosol] + Phosphate [cytosol] | several | 3.6.3.21 | DY202_RS09515 [WP_034568567_1] and DY202_RS09510 [WP_034568569_1] and DY202_RS09505 [WP_034568571_1] and DY202_RS09500 [WP_034568572_1] | -
L-glutamate transport via ABC system | ATP [cytosol] + H2O [cytosol] + L-Glutamate [extracellular space] => ADP [cytosol] + L-Glutamate [cytosol] + H+ [cytosol] + Phosphate [cytosol] | several | 3.6.3.21 | DY202_RS05415 [WP_034570153_1] and DY202_RS05410 [WP_034570156_1] | -
L glutamate transport via proton symport  reversible | L-Glutamate [extracellular space] + H+ [extracellular space] <=> L-Glutamate [cytosol] + H+ [cytosol] | several | - | DY202_RS09140 [WP_034568642_1] | -
Na+/glutamate symport | L-Glutamate [extracellular space] + Sodium [extracellular space] => L-Glutamate [cytosol] + Sodium [cytosol] | several | - | DY202_RS10105 [WP_034568389_1] or DY202_RS09140 [WP_034568642_1] | -
Glycine betaine transport via ABC system | ATP [cytosol] + H2O [cytosol] + Glycine betaine [extracellular space] => ADP [cytosol] + Glycine betaine [cytosol] + H+ [cytosol] + Phosphate [cytosol] | several | - | (DY202_RS09525 [WP_034568563_1] and DY202_RS09520 [WP_034568565_1]) or (WP_034569353.1 and DY202_RS07230 [WP_034569355_1] and DY202_RS07225 [WP_034569357_1]) or (WP_034569373.1 and DY202_RS07160 [WP_034569376_1] and DY202_RS07150 [WP_034569378_1] and DY202_RS07155 [WP_034573484_1]) | -
Glycine betaine transport via proton symport, reversible | Glycine betaine [extracellular space] + H+ [extracellular space] <=> Glycine betaine [cytosol] + H+ [cytosol] | several | - | - | -
Glycerol transport via uniport (facilitated diffusion) | Glycerol [extracellular space] => Glycerol [cytosol] | several | - | DY202_RS09160 [WP_034568636_1] | -
Mercury transport | Hg2+ [extracellular space] <=> Hg2+ [cytosol] | several | - | DY202_RS05405 [WP_034570159_1] | -
L-histidine transport via ABC system | ATP [cytosol] + H2O [cytosol] + L-Histidine [extracellular space] => ADP [cytosol] + H+ [cytosol] + L-Histidine [cytosol] + Phosphate [cytosol] | several | 3.6.3.21 | - | -
Ydroxyphenylacetate transport in via proton symporter | H+ [extracellular space] + 4-Hydroxyphenylacetate [extracellular space] <=> H+ [cytosol] + 4-Hydroxyphenylacetate [cytosol] | several | - | - | -
Hydroquinone transport inout via proton symport | H+ [extracellular space] + Hydroquinone [extracellular space] <=> H+ [cytosol] + Hydroquinone [cytosol] | several | - | - | -
L-isoleucine transport via ABC system | ATP [cytosol] + H2O [cytosol] + L-Isoleucine [extracellular space] => ADP [cytosol] + H+ [cytosol] + L-Isoleucine [cytosol] + Phosphate [cytosol] | several | - | DY202_RS03635 [WP_034570968_1] and DY202_RS03630 [WP_034570971_1] and DY202_RS03625 [WP_034570974_1] and DY202_RS03620 [WP_034570977_1] and DY202_RS03615 [WP_034570980_1] | -
L isoleucine reversible transport via proton symport | H+ [extracellular space] + L-Isoleucine [extracellular space] <=> H+ [cytosol] + L-Isoleucine [cytosol] | several | - | brnQ [WP_034568197_1] | -
Inositol transport in via proton symport | H+ [extracellular space] + Myo-Inositol [extracellular space] <=> H+ [cytosol] + Myo-Inositol [cytosol] | several | - | DY202_RS00755 [WP_051915705_1] | -
Potassium ABC transporter | ATP [cytosol] + H2O [cytosol] + Potassium [extracellular space] => ADP [cytosol] + H+ [cytosol] + Potassium [cytosol] + Phosphate [cytosol] | several | 3.6.3.12 | kdpC [WP_034572324_1] and kdpB [WP_034572327_1] and kdpA [WP_034572330_1] | -
Lactose transport via PEP:Pyr PTS | Phosphoenolpyruvate [cytosol] + Lactose [extracellular space] => Pyruvate [cytosol] + Lactose-6-phosphate [cytosol] | several | - | - | -
L-leucine transport via ABC system | ATP [cytosol] + H2O [cytosol] + L-Leucine [extracellular space] => ADP [cytosol] + H+ [cytosol] + L-Leucine [cytosol] + Phosphate [cytosol] | several | - | DY202_RS03635 [WP_034570968_1] and DY202_RS03630 [WP_034570971_1] and DY202_RS03625 [WP_034570974_1] and DY202_RS03620 [WP_034570977_1] and DY202_RS03615 [WP_034570980_1] | -
L leucine reversible transport via proton symport | H+ [extracellular space] + L-Leucine [extracellular space] <=> H+ [cytosol] + L-Leucine [cytosol] | several | - | brnQ [WP_034568197_1] | -
Maltose transport via ABC system | ATP [cytosol] + H2O [cytosol] + Maltose [extracellular space] => ADP [cytosol] + H+ [cytosol] + Maltose [cytosol] + Phosphate [cytosol] | several | 3.6.3.19 | DY202_RS04175 [WP_034570702_1] and DY202_RS04170 [WP_034570704_1] and DY202_RS04165 [WP_034570706_1] | -
MALTHPabc | ATP [cytosol] + H2O [cytosol] + Maltoheptaose [extracellular space] => ADP [cytosol] + H+ [cytosol] + Maltoheptaose [cytosol] + Phosphate [cytosol] | several | - | - | -
L-methionine transport via ABC system | ATP [cytosol] + H2O [cytosol] + L-Methionine [extracellular space] => ADP [cytosol] + H+ [cytosol] + L-Methionine [cytosol] + Phosphate [cytosol] | several | - | (DY202_RS09760 [WP_034568496_1] and DY202_RS09755 [WP_034568498_1] and DY202_RS09750 [WP_034568500_1]) or (DY202_RS02105 [WP_034571690_1] and DY202_RS02100 [WP_034571693_1] and DY202_RS02095 [WP_034571696_1]) | -
L methionine S oxide transport via ABC system | ATP [cytosol] + H2O [cytosol] + L Methionine S oxide [extracellular space] => ADP [cytosol] + H+ [cytosol] + Phosphate [cytosol] + L Methionine S oxide [cytosol] | several | - | DY202_RS09760 [WP_034568496_1] and DY202_RS09755 [WP_034568498_1] and DY202_RS09750 [WP_034568500_1] | -
L methionine R oxide transport via ABC system | ATP [cytosol] + H2O [cytosol] + L methionine R oxide [extracellular space] => ADP [cytosol] + H+ [cytosol] + Phosphate [cytosol] + L methionine R oxide [cytosol] | several | - | DY202_RS09760 [WP_034568496_1] and DY202_RS09755 [WP_034568498_1] and DY202_RS09750 [WP_034568500_1] | -
Magnesium transport via ABC system | ATP [cytosol] + H2O [cytosol] + Magnesium [extracellular space] => ADP [cytosol] + H+ [cytosol] + Magnesium [cytosol] + Phosphate [cytosol] | several | 3.6.3.2 | DY202_RS08455 [WP_034568881_1] | -
Magnesium transport in/out via permease (no H+) | Magnesium [extracellular space] => Magnesium [cytosol] | several | - | mgtE [WP_034570375_1] | -
Manganese transport via ABC system | ATP [cytosol] + H2O [cytosol] + Mn2+ [extracellular space] => ADP [cytosol] + H+ [cytosol] + Mn2+ [cytosol] + Phosphate [cytosol] | several | 3.6.3.35 | DY202_RS10600 [WP_034568254_1] or (DY202_RS08250 [WP_034568960_1] and DY202_RS08245 [WP_034568962_1] and DY202_RS08240 [WP_034568965_1] and DY202_RS08235 [WP_034568967_1]) | -
Manganese transport in via proton symport | H+ [extracellular space] + Mn2+ [extracellular space] => H+ [cytosol] + Mn2+ [cytosol] | several | - | DY202_RS04360 [WP_034570653_1] | -
Sodium proton antiporter (H:NA is 2) | Sodium [cytosol] + 2 H+ [extracellular space] => 2 H+ [cytosol] + Sodium [extracellular space] | several | - | DY202_RS08355 [WP_034568918_1] | -
Octadecanoate transport via proton symport | H+ [periplasm] + Octadecanoate (n-C18:0) [periplasm] => H+ [cytosol] + Octadecanoate (n-C18:0) [cytosol] | several | - | - | -
Octadecenoate transport via proton symport | H+ [periplasm] + Octadecenoate (n-C18:1) [periplasm] => H+ [cytosol] + Octadecenoate (n-C18:1) [cytosol] | several | - | - | -
Pdima translocase | Phthiocerol dimycocerosate A (Mtb) [cytosol] => Phthiocerol dimycocerosate A (Mtb) [extracellular space] | several | - | - | -
Phosphate transport via ABC system | ATP [cytosol] + H2O [cytosol] + Phosphate [extracellular space] => ADP [cytosol] + H+ [cytosol] + 2 Phosphate [cytosol] | several | 3.6.3.27 | pstB [WP_034571417_1] or (pstB [WP_034571417_1] and pstA [WP_034571421_1] and pstC [WP_034571423_1] and DY202_RS02675 [WP_034571427_1] and pstB [WP_051915747_1]) | -
L-proline transport via ABC system | ATP [cytosol] + H2O [cytosol] + L-Proline [extracellular space] => ADP [cytosol] + H+ [cytosol] + Phosphate [cytosol] + L-Proline [cytosol] | several | - | (DY202_RS09525 [WP_034568563_1] and DY202_RS09520 [WP_034568565_1]) or (WP_034569373.1 and DY202_RS07160 [WP_034569376_1] and DY202_RS07150 [WP_034569378_1] and DY202_RS07155 [WP_034573484_1]) | -
Raffinose transport in via proton symport | H+ [extracellular space] + Raffinose [extracellular space] => H+ [cytosol] + Raffinose [cytosol] | several | - | - | -
Riboflavin transport in via proton symport | H+ [extracellular space] + Riboflavin [extracellular space] => H+ [cytosol] + Riboflavin [cytosol] | several | - | DY202_RS06785 [WP_034569541_1] | -
Salicin transport via PEP:Pyr PTS | Phosphoenolpyruvate [cytosol] + Salicin [extracellular space] => Pyruvate [cytosol] + Salicin 6-phosphate [cytosol] | several | - | ptsP [WP_034570330_1] and DY202_RS05040 [WP_034570333_1] and DY202_RS02005 [WP_034571746_1] | -
Sulfate transport in via proton symport | H+ [extracellular space] + Sulfate [extracellular space] => H+ [cytosol] + Sulfate [cytosol] | several | - | WP_034571768.1 | -
Spermidine transport via ABC system | ATP [cytosol] + H2O [cytosol] + Spermidine [extracellular space] => ADP [cytosol] + H+ [cytosol] + Phosphate [cytosol] + Spermidine [cytosol] | several | 3.6.3.31 | DY202_RS10645 [WP_034568241_1] and DY202_RS10640 [WP_034568243_1] and DY202_RS10635 [WP_034568244_1] and DY202_RS10630 [WP_034568245_1] | -
Sulfur diffusion | Sulfur [extracellular space] <=> Sulfur [cytosol] | several | - | none (spontaneous) | -
Sucrose transport via PEP:Pyr PTS | Phosphoenolpyruvate [cytosol] + Sucrose [extracellular space] => Pyruvate [cytosol] + Sucrose 6-phosphate [cytosol] | several | - | DY202_RS11595 [WP_034573147_1] or (DY202_RS09850 [WP_034568461_1] and ptsP [WP_034570330_1] and DY202_RS05040 [WP_034570333_1]) | -
Thymidine transport in via proton symport | H+ [extracellular space] + Thymidine [extracellular space] => H+ [cytosol] + Thymidine [cytosol] | several | - | DY202_RS00935 [WP_034572268_1] | -
Trehalose transport via PEP:Pyr PTS | Phosphoenolpyruvate [cytosol] + Trehalose [extracellular space] => Pyruvate [cytosol] + Alpha,alpha'-Trehalose 6-phosphate [cytosol] | several | 2.7.1.69 | ptsP [WP_034570330_1] and DY202_RS05040 [WP_034570333_1] and DY202_RS01465 [WP_034572032_1] | -
L tryptophan reversible transport via proton symport | H+ [extracellular space] + L-Tryptophan [extracellular space] <=> H+ [cytosol] + L-Tryptophan [cytosol] | several | - | - | -
Uracil transport in via proton symport | H+ [extracellular space] + Uracil [extracellular space] => H+ [cytosol] + Uracil [cytosol] | several | - | uraA [WP_034569743_1] | -
Urate permease | H+ [extracellular space] + Urate [extracellular space] <=> H+ [cytosol] + Urate [cytosol] | several | - | WP_034570939.1 | -
L-valine transport via ABC system | ATP [cytosol] + H2O [cytosol] + L-Valine [extracellular space] => ADP [cytosol] + H+ [cytosol] + Phosphate [cytosol] + L-Valine [cytosol] | several | - | DY202_RS03635 [WP_034570968_1] and DY202_RS03630 [WP_034570971_1] and DY202_RS03625 [WP_034570974_1] and DY202_RS03620 [WP_034570977_1] and DY202_RS03615 [WP_034570980_1] | -
L valine reversible transport via proton symport | H+ [extracellular space] + L-Valine [extracellular space] <=> H+ [cytosol] + L-Valine [cytosol] | several | - | brnQ [WP_034568197_1] | -
Xanthine transport in via proton symport | H+ [extracellular space] + Xanthine [extracellular space] => H+ [cytosol] + Xanthine [cytosol] | several | - | WP_034570939.1 | -
Zinc transport via ABC system | ATP [cytosol] + H2O [cytosol] + Zinc [extracellular space] => ADP [cytosol] + H+ [cytosol] + Phosphate [cytosol] + Zinc [cytosol] | several | 3.6.3.5 | DY202_RS10600 [WP_034568254_1] or (DY202_RS11430 [WP_034573207_1] and DY202_RS11425 [WP_034573209_1] and DY202_RS11420 [WP_034573211_1]) | -
Copper transport via ABC system | ATP [cytosol] + H2O [cytosol] + Cu2+ [extracellular space] => ADP [cytosol] + Cu2+ [cytosol] + H+ [cytosol] + Phosphate [cytosol] | several | 3.6.3.4 | - | -
Copper export via ATPase | ATP [cytosol] + Cu2+ [cytosol] + H2O [cytosol] => ADP [cytosol] + H+ [cytosol] + Phosphate [cytosol] + Cu2+ [extracellular space] | several | 3.6.3.4 | copZ [WP_034572004_1] or DY202_RS01510 [WP_034572007_1] or DY202_RS07200 [WP_081890695_1] | -
D-ribose transport via ABC system | ATP [cytosol] + H2O [cytosol] + D-Ribose [extracellular space] => ADP [cytosol] + H+ [cytosol] + Phosphate [cytosol] + D-Ribose [cytosol] | several | 3.6.3.17 | DY202_RS06200 [WP_034569787_1] and DY202_RS06195 [WP_034569789_1] and DY202_RS06190 [WP_034569792_1] and rbsD [WP_034569795_1] | -
D ribose transport out via ABC system | ATP [cytosol] + H2O [cytosol] + D-Ribose [cytosol] => ADP [cytosol] + H+ [cytosol] + Phosphate [cytosol] + D-Ribose [extracellular space] | several | - | DY202_RS06200 [WP_034569787_1] and DY202_RS06195 [WP_034569789_1] and DY202_RS06190 [WP_034569792_1] and rbsD [WP_034569795_1] | -

Genes: ptsP, DY202_RS05040, DY202_RS00280, DY202_RS03635, DY202_RS03630, DY202_RS03625, DY202_RS03620, DY202_RS03615, DY202_RS12220, DY202_RS02005, DY202_RS01985, DY202_RS09865, DY202_RS02715, DY202_RS00520, DY202_RS03920, DY202_RS09525, DY202_RS09520, WP_034569373.1, DY202_RS07160, DY202_RS07150, DY202_RS07145, DY202_RS07155, DY202_RS10665, DY202_RS10660, DY202_RS01390, DY202_RS01385, DY202_RS01380, copZ, DY202_RS01510, DY202_RS07200, DY202_RS00935, DY202_RS04900, opp3C, opp3b, DY202_RS02905, obgE, feoB, ychF, DY202_RS10560, DY202_RS05445, uhpT, DY202_RS06215, DY202_RS09825, DY202_RS10330, DY202_RS00265, WP_034573041.1, DY202_RS09515, DY202_RS09510, DY202_RS09505, DY202_RS09500, DY202_RS05415, DY202_RS05410, DY202_RS09140, DY202_RS10105, WP_034569353.1, DY202_RS07230, DY202_RS07225, DY202_RS09160, DY202_RS05405, brnQ, DY202_RS00755, kdpC, kdpB, kdpA, DY202_RS04175, DY202_RS04170, DY202_RS04165, DY202_RS09760, DY202_RS09755, DY202_RS09750, DY202_RS02105, DY202_RS02100, DY202_RS02095, DY202_RS08455, mgtE, DY202_RS10600, DY202_RS08250, DY202_RS08245, DY202_RS08240, DY202_RS08235, DY202_RS04360, DY202_RS08355, pstB, pstA, pstC, DY202_RS02675, DY202_RS06200, DY202_RS06195, DY202_RS06190, rbsD, DY202_RS06785, WP_034571768.1, DY202_RS10645, DY202_RS10640, DY202_RS10635, DY202_RS10630, DY202_RS11595, DY202_RS09850, DY202_RS01465, uraA, WP_034570939.1, DY202_RS11430, DY202_RS11425, DY202_RS11420